(S)-allantoin degradation in Streptomyces candidus

Class: Nitrogen metabolism. Proteins placed by automatic annotation (unreviewed entries).

Sub-pathway: (S)-ureidoglycolate from allantoate (aminidohydrolase route)
Step 1 of 1: allantoicase (EC 3.5.3.4). Genes: alc (HNQ79_000992, A0A7X0HBH6), alc (HNQ79_000606, A0A7X0HDD7)
  allantoate + H2O = (S)-ureidoglycolate + urea [RHEA:11016]
